cis-zeatin biosynthesis

Organism: Oryza glaberrima
Source: OglaberrimaCyc enzyme list, placed on PMN pathways by enzyme name (computationally predicted pathway/genome database)

Identifier: PWY-2781
Synonyms: cis-cytokinins biosynthesis; tRNA-dependent cytokinin biosynthesis
Pathway class: Cytokinin Biosynthesis
Linked pathways: cis-zeatin -> cytokinin-O-glucosides biosynthesis; prenyl diphosphate -> mevalonate pathway I
Evidence in the reference record: experimental
References: PMID 14726522, 11999372

Summary (from the reference record of this pathway):
General Information: cytokinins have profound physiological roles in plants, e.g. promotion of cell division, release of lateral buds from apical dominance, and delay of senescence. The biological activity of cytokinins have long been studied. However, the uncertainty persists as to how different classes of cytokinins play different roles in plant development. The main form of cytokinin in plant cytoplasmic prenylated-tRNAs is cis-zeatin. Although cis-zeatins can sometimes be found in plants in the tRNA-free form [PMID 12228609], and even be the predominant form of cytokinins in the species Cicer arietinum [PMID 9701607], the physiological relevance of cis-hydroxylated cytokinins remains unclear. Indeed, in plants, it has been shown that cis-cytokinins have only low activity. The most biologically-relevant cytokinins have a trans-hydroxylated N6 side-chain. With the uncovered existence of a zeatin cis-trans isomerase [PMID 12231873] came the postulate that cis-type cytokinins could contribute to the synthesis of trans-type cytokinins. This possibility is however thought to be improbable [PMID 14726522]. In Arabidopsis thaliana the trans-type cytokinins are synthesized in plastids from DMAPP precursors originating from the plastidic methylerythritol (MEP) pathway (see trans-zeatin biosynthesis), conversely the cis-type cytokinins are synthesized through prenylation of tRNA molecules in the cytosol using DMAPP precursors originating from the cytosolic mevalonate (MVA) pathway. Key Notes on the Enzymes: so far only one enzyme has been characterized for the tRNA-dependent cytokinin biosynthesis in Arabidopsis. The tRNA isopentenyltransferase activity of the enzyme encoded by IPT2 was demonstrated by heterologous expression of the gene in yeast [PMID 11999372]. To date no enzyme able to catalyze the stereo-specific hydroxylation of the isoprene side chain has been found and it is not known whether this hydroxylation step occurs after pentenylation of the tRNA adenine using DMAPP as a substrate or whether an hydroxylated analogue of DMAPP could give cis-zeatin-tRNA directly [PMID 11999372].

Reactions in order:
1. prenyl diphosphate + an adenosine37 in tRNA => N6-(3-methylbut-2-en-1-yl)-adenosine37 in tRNA + diphosphate (EC 2.5.1.75; RXN0-6274)
   enzyme: tRNA dimethylallyltransferase, encoded by ORGLA06G0288100, ORGLA01G0390400, ORGLA05G0214900
2. N6-(3-methylbut-2-en-1-yl)-adenosine37 in tRNA + dioxygen + a reduced two electron carrier => cis-hydroxy-prenyl-tRNA + H2O + an oxidized electron carrier (RXN-4544)
   no enzyme is linked to this step in the database
3. cis-hydroxy-prenyl-tRNA => cis-zeatin riboside monophosphate (RXN-4545)
   no enzyme is linked to this step in the database
4. cis-zeatin riboside monophosphate + H2O => cis-zeatin riboside + phosphate (RXN-4542)
   no enzyme is linked to this step in the database
5. cis-zeatin riboside + H2O => D-ribofuranose + cis-zeatin (RXN-4541)
   no enzyme is linked to this step in the database

Genes (3): ORGLA06G0288100, ORGLA01G0390400, ORGLA05G0214900
